Organism: Paenibacillus faecis. Proteins placed by automatic annotation (unreviewed entries).

Sub-pathway: UDP from UMP (UMPK route)
Step 1 of 1: UMP kinase (EC 2.7.4.22). Genes: pyrH (FRY98_01135, A0A5D0CWZ8)
  UMP + ATP = UDP + ADP [RHEA:24400]

Sub-pathway: CTP from UDP
Step 2 of 2: CTP synthase (glutamine hydrolyzing) (EC 6.3.4.2). Genes: pyrG (FRY98_17925, A0A5D0CRF3)
  UTP + L-glutamine + ATP + H2O = CTP + L-glutamate + ADP + phosphate + 2 H(+) [RHEA:26426]
  UTP + NH4(+) + ATP = CTP + ADP + phosphate + 2 H(+) [RHEA:16597]
  L-glutamine + H2O = L-glutamate + NH4(+) [RHEA:15889]

Pathway: CTP biosynthesis via de novo pathway (pyrimidine metabolism) in Paenibacillus faecis.
